A KEGG organism pathway
Organism: Mesotoga prima (Prokaryotes > Bacteria > Thermotogota > Mesotoga)
Genes are placed on KEGG's reference pathway by orthology. The organism may not use every step.

[Reaction sequence 1]
(1) Acetyl-[acyl-carrier protein] + Malonyl-[acyl-carrier protein] => Acetoacetyl-[acp]. Acetyl-[acyl-carrier protein] + Malonyl-[acyl-carrier protein] <=> Acetoacetyl-[acp] + CO2 + Acyl-carrier protein (R04355, EC 2.3.1.179). Catalysed by 3-oxoacyl-[acyl-carrier-protein] synthase II: Theba_0552.
(2) Acetoacetyl-[acp] <=> (3R)-3-Hydroxybutanoyl-[acyl-carrier protein]. (3R)-3-Hydroxybutanoyl-[acyl-carrier protein] + NADP+ <=> Acetoacetyl-[acp] + NADPH + H+ (R04533, EC 1.1.1.100). Catalysed by 3-oxoacyl-[acyl-carrier protein] reductase: Theba_1407.
(3) (3R)-3-Hydroxybutanoyl-[acyl-carrier protein] <=> But-2-enoyl-[acyl-carrier protein]. (3R)-3-Hydroxybutanoyl-[acyl-carrier protein] <=> But-2-enoyl-[acyl-carrier protein] + H2O (R04428, EC 4.2.1.59). Catalysed by 3-hydroxyacyl-[acyl-carrier-protein] dehydratase: Theba_0556.
(4) But-2-enoyl-[acyl-carrier protein] <=> Butyryl-[acp]. Butyryl-[acp] + NAD+ <=> But-2-enoyl-[acyl-carrier protein] + NADH + H+ (R04429, EC 1.3.1.9). Catalysed by enoyl-[acyl-carrier protein] reductase II: Theba_0555.
(5) Butyryl-[acp] + Malonyl-[acyl-carrier protein] => 3-Oxohexanoyl-[acp]. Butyryl-[acp] + Malonyl-[acyl-carrier protein] <=> 3-Oxohexanoyl-[acp] + CO2 + Acyl-carrier protein (R04952, EC 2.3.1.179). Catalysed by 3-oxoacyl-[acyl-carrier-protein] synthase II: Theba_0552.
(6) 3-Oxohexanoyl-[acp] <=> (3R)-3-Hydroxyhexanoyl-[acyl-carrier protein]. (3R)-3-Hydroxyhexanoyl-[acyl-carrier protein] + NADP+ <=> 3-Oxohexanoyl-[acp] + NADPH + H+ (R04953, EC 1.1.1.100). Catalysed by 3-oxoacyl-[acyl-carrier protein] reductase: Theba_1407.
(7) (3R)-3-Hydroxyhexanoyl-[acyl-carrier protein] <=> trans-Hex-2-enoyl-[acp]. (3R)-3-Hydroxyhexanoyl-[acyl-carrier protein] <=> trans-Hex-2-enoyl-[acp] + H2O (R04954, EC 4.2.1.59). Catalysed by 3-hydroxyacyl-[acyl-carrier-protein] dehydratase: Theba_0556.
(8) trans-Hex-2-enoyl-[acp] <=> Hexanoyl-[acp]. Hexanoyl-[acp] + NAD+ <=> trans-Hex-2-enoyl-[acp] + NADH + H+ (R04955, EC 1.3.1.9). Catalysed by enoyl-[acyl-carrier protein] reductase II: Theba_0555.
(9) Hexanoyl-[acp] + Malonyl-[acyl-carrier protein] => 3-Oxooctanoyl-[acp]. Hexanoyl-[acp] + Malonyl-[acyl-carrier protein] <=> 3-Oxooctanoyl-[acp] + CO2 + Acyl-carrier protein (R04957, EC 2.3.1.179). Catalysed by 3-oxoacyl-[acyl-carrier-protein] synthase II: Theba_0552.
(10) 3-Oxooctanoyl-[acp] <=> (3R)-3-Hydroxyoctanoyl-[acyl-carrier protein]. (3R)-3-Hydroxyoctanoyl-[acyl-carrier protein] + NADP+ <=> 3-Oxooctanoyl-[acp] + NADPH + H+ (R04536, EC 1.1.1.100). Catalysed by 3-oxoacyl-[acyl-carrier protein] reductase: Theba_1407.
(11) (3R)-3-Hydroxyoctanoyl-[acyl-carrier protein] <=> trans-Oct-2-enoyl-[acp]. (3R)-3-Hydroxyoctanoyl-[acyl-carrier protein] <=> trans-Oct-2-enoyl-[acp] + H2O (R04537, EC 4.2.1.59). Catalysed by 3-hydroxyacyl-[acyl-carrier-protein] dehydratase: Theba_0556.
(12) trans-Oct-2-enoyl-[acp] <=> Octanoyl-[acp]. Octanoyl-[acp] + NAD+ <=> trans-Oct-2-enoyl-[acp] + NADH + H+ (R04958, EC 1.3.1.9). Catalysed by enoyl-[acyl-carrier protein] reductase II: Theba_0555.
(13) Octanoyl-[acp] + Malonyl-[acyl-carrier protein] => 3-Oxodecanoyl-[acp]. Octanoyl-[acp] + Malonyl-[acyl-carrier protein] <=> 3-Oxodecanoyl-[acp] + CO2 + Acyl-carrier protein (R04960, EC 2.3.1.179). Catalysed by 3-oxoacyl-[acyl-carrier-protein] synthase II: Theba_0552.
(14) 3-Oxodecanoyl-[acp] <=> (3R)-3-Hydroxydecanoyl-[acyl-carrier protein]. (3R)-3-Hydroxydecanoyl-[acyl-carrier protein] + NADP+ <=> 3-Oxodecanoyl-[acp] + NADPH (R04534, EC 1.1.1.100). Catalysed by 3-oxoacyl-[acyl-carrier protein] reductase: Theba_1407.
(15) (3R)-3-Hydroxydecanoyl-[acyl-carrier protein] <=> trans-Dec-2-enoyl-[acp]. (3R)-3-Hydroxydecanoyl-[acyl-carrier protein] <=> trans-Dec-2-enoyl-[acp] + H2O (R04535, EC 4.2.1.59). Catalysed by 3-hydroxyacyl-[acyl-carrier-protein] dehydratase: Theba_0556.
(16) trans-Dec-2-enoyl-[acp] <=> Decanoyl-[acp]. Decanoyl-[acp] + NAD+ <=> trans-Dec-2-enoyl-[acp] + NADH + H+ (R04961, EC 1.3.1.9). Catalysed by enoyl-[acyl-carrier protein] reductase II: Theba_0555.
(17) Decanoyl-[acp] + Malonyl-[acyl-carrier protein] => 3-Oxododecanoyl-[acp]. Decanoyl-[acp] + Malonyl-[acyl-carrier protein] <=> 3-Oxododecanoyl-[acp] + CO2 + Acyl-carrier protein (R04963, EC 2.3.1.179). Catalysed by 3-oxoacyl-[acyl-carrier-protein] synthase II: Theba_0552.
(18) 3-Oxododecanoyl-[acp] <=> (3R)-3-Hydroxydodecanoyl-[acyl-carrier protein]. (3R)-3-Hydroxydodecanoyl-[acyl-carrier protein] + NADP+ <=> 3-Oxododecanoyl-[acp] + NADPH + H+ (R04964, EC 1.1.1.100). Catalysed by 3-oxoacyl-[acyl-carrier protein] reductase: Theba_1407.
(19) (3R)-3-Hydroxydodecanoyl-[acyl-carrier protein] <=> trans-Dodec-2-enoyl-[acp]. (3R)-3-Hydroxydodecanoyl-[acyl-carrier protein] <=> trans-Dodec-2-enoyl-[acp] + H2O (R04965, EC 4.2.1.59). Catalysed by 3-hydroxyacyl-[acyl-carrier-protein] dehydratase: Theba_0556.
(20) trans-Dodec-2-enoyl-[acp] <=> Dodecanoyl-[acyl-carrier protein]. Dodecanoyl-[acyl-carrier protein] + NAD+ <=> trans-Dodec-2-enoyl-[acp] + NADH + H+ (R04724, EC 1.3.1.9). Catalysed by enoyl-[acyl-carrier protein] reductase II: Theba_0555.
(21) Dodecanoyl-[acyl-carrier protein] + Malonyl-[acyl-carrier protein] => 3-Oxotetradecanoyl-[acp]. Dodecanoyl-[acyl-carrier protein] + Malonyl-[acyl-carrier protein] <=> 3-Oxotetradecanoyl-[acp] + CO2 + Acyl-carrier protein (R04726, EC 2.3.1.179). Catalysed by 3-oxoacyl-[acyl-carrier-protein] synthase II: Theba_0552.
(22) 3-Oxotetradecanoyl-[acp] <=> (3R)-3-Hydroxytetradecanoyl-[acyl-carrier protein]. (3R)-3-Hydroxytetradecanoyl-[acyl-carrier protein] + NADP+ <=> 3-Oxotetradecanoyl-[acp] + NADPH + H+ (R04566, EC 1.1.1.100). Catalysed by 3-oxoacyl-[acyl-carrier protein] reductase: Theba_1407.
(23) (3R)-3-Hydroxytetradecanoyl-[acyl-carrier protein] <=> trans-Tetradec-2-enoyl-[acp]. (3R)-3-Hydroxytetradecanoyl-[acyl-carrier protein] <=> trans-Tetradec-2-enoyl-[acp] + H2O (R04568, EC 4.2.1.59). Catalysed by 3-hydroxyacyl-[acyl-carrier-protein] dehydratase: Theba_0556.
(24) trans-Tetradec-2-enoyl-[acp] <=> Tetradecanoyl-[acp]. Tetradecanoyl-[acp] + NAD+ <=> trans-Tetradec-2-enoyl-[acp] + NADH + H+ (R04966, EC 1.3.1.9). Catalysed by enoyl-[acyl-carrier protein] reductase II: Theba_0555.
(25) Tetradecanoyl-[acp] + Malonyl-[acyl-carrier protein] => 3-Oxohexadecanoyl-[acp]. Tetradecanoyl-[acp] + Malonyl-[acyl-carrier protein] <=> 3-Oxohexadecanoyl-[acp] + CO2 + Acyl-carrier protein (R04968, EC 2.3.1.179). Catalysed by 3-oxoacyl-[acyl-carrier-protein] synthase II: Theba_0552.
(26) 3-Oxohexadecanoyl-[acp] <=> (3R)-3-Hydroxypalmitoyl-[acyl-carrier protein]. (3R)-3-Hydroxypalmitoyl-[acyl-carrier protein] + NADP+ <=> 3-Oxohexadecanoyl-[acp] + NADPH + H+ (R04543, EC 1.1.1.100). Catalysed by 3-oxoacyl-[acyl-carrier protein] reductase: Theba_1407.
(27) (3R)-3-Hydroxypalmitoyl-[acyl-carrier protein] <=> trans-Hexadec-2-enoyl-[acp]. (3R)-3-Hydroxypalmitoyl-[acyl-carrier protein] <=> trans-Hexadec-2-enoyl-[acp] + H2O (R04544, EC 4.2.1.59). Catalysed by 3-hydroxyacyl-[acyl-carrier-protein] dehydratase: Theba_0556.
(28) trans-Hexadec-2-enoyl-[acp] <=> Hexadecanoyl-[acp]. Hexadecanoyl-[acp] + NAD+ <=> trans-Hexadec-2-enoyl-[acp] + NADH + H+ (R04969, EC 1.3.1.9). Catalysed by enoyl-[acyl-carrier protein] reductase II: Theba_0555.

[Reaction sequence 2 (genes listed for only part of it)]
(1) Acetyl-CoA <=> Malonyl-CoA. Reaction R00742. No gene is listed for this step.
(2) Malonyl-CoA => Malonyl-[acyl-carrier protein]. Malonyl-CoA + Acyl-carrier protein <=> CoA + Malonyl-[acyl-carrier protein] (R01626, EC 2.3.1.39). Catalysed by [acyl-carrier-protein] S-malonyltransferase: Theba_0554.
(3) From the substrate of step 1: Acetyl-CoA => Acetyl-[acyl-carrier protein]. Reaction R01624. No gene is listed for this step.
(4) Acetyl-[acyl-carrier protein] + Malonyl-[acyl-carrier protein] => Acetoacetyl-[acp]. Reaction R04355 (Theba_0552), as in step 1 of reaction sequence 1.
- Alternative to steps 3-4: Acetyl-CoA + Malonyl-[acyl-carrier protein] => Acetoacetyl-[acp]. Acetyl-CoA + Malonyl-[acyl-carrier protein] <=> Acetoacetyl-[acp] + CoA + CO2 (R10707, EC 2.3.1.180). Catalysed by 3-oxoacyl-[acyl-carrier-protein] synthase III: Theba_1408.

[Further reactions]
- Acyl-[acyl-carrier protein] + Malonyl-[acyl-carrier protein] => 3-Oxoacyl-[acyl-carrier protein]. Acyl-[acyl-carrier protein] + Malonyl-[acyl-carrier protein] <=> 3-Oxoacyl-[acyl-carrier protein] + CO2 + Acyl-carrier protein (R02768, EC 2.3.1.179). Catalysed by 3-oxoacyl-[acyl-carrier-protein] synthase II: Theba_0552.
- 3-Oxoacyl-[acyl-carrier protein] <=> (3R)-3-Hydroxyacyl-[acyl-carrier protein]. (3R)-3-Hydroxyacyl-[acyl-carrier protein] + NADP+ <=> 3-Oxoacyl-[acyl-carrier protein] + NADPH + H+ (R02767, EC 1.1.1.100). Catalysed by 3-oxoacyl-[acyl-carrier protein] reductase: Theba_1407.
- (3R)-3-Hydroxyacyl-[acyl-carrier protein] <=> trans-2,3-Dehydroacyl-[acyl-carrier protein]. (3R)-3-Hydroxyacyl-[acyl-carrier protein] <=> trans-2,3-Dehydroacyl-[acyl-carrier protein] + H2O (R10208, EC 4.2.1.59). Catalysed by 3-hydroxyacyl-[acyl-carrier-protein] dehydratase: Theba_0556.
- trans-2,3-Dehydroacyl-[acyl-carrier protein] <=> Acyl-[acyl-carrier protein]. Acyl-[acyl-carrier protein] + NAD+ <=> trans-2,3-Dehydroacyl-[acyl-carrier protein] + NADH + H+ (R01403, EC 1.3.1.9). Catalysed by enoyl-[acyl-carrier protein] reductase II: Theba_0555.
- Hexadecanoyl-[acp] + Malonyl-[acyl-carrier protein] => 3-Oxostearoyl-[acp]. Hexadecanoyl-[acp] + Malonyl-[acyl-carrier protein] <=> 3-Oxostearoyl-[acp] + Acyl-carrier protein + CO2 (R07762, EC 2.3.1.179). Catalysed by 3-oxoacyl-[acyl-carrier-protein] synthase II: Theba_0552.
- 3-Oxostearoyl-[acp] <=> (3R)-3-Hydroxyoctadecanoyl-[acyl-carrier protein]. 3-Oxostearoyl-[acp] + NADPH + H+ <=> (3R)-3-Hydroxyoctadecanoyl-[acyl-carrier protein] + NADP+ (R07763, EC 1.1.1.100). Catalysed by 3-oxoacyl-[acyl-carrier protein] reductase: Theba_1407.
- (3R)-3-Hydroxyoctadecanoyl-[acyl-carrier protein] <=> (2E)-Octadecenoyl-[acp]. (3R)-3-Hydroxyoctadecanoyl-[acyl-carrier protein] <=> (2E)-Octadecenoyl-[acp] + H2O (R07764, EC 2.3.1.-, 4.2.1.-). Catalysed by 3-hydroxyacyl-[acyl-carrier-protein] dehydratase: Theba_0556.
- (2E)-Octadecenoyl-[acp] <=> Octadecanoyl-[acyl-carrier protein]. (2E)-Octadecenoyl-[acp] + NADH + H+ <=> Octadecanoyl-[acyl-carrier protein] + NAD+ (R07765, EC 1.3.1.9). Catalysed by enoyl-[acyl-carrier protein] reductase II: Theba_0555.

[Other genes on the map]
- Theba_0298: acyl carrier protein [K02078]
- Theba_0553: acyl carrier protein [K02078]

The pathway described above: Fatty acid biosynthesis - Mesotoga prima
KEGG pathway mpg00061
Class: Metabolism > Lipid metabolism

[Modules complete in this genome]
- Fatty acid biosynthesis, elongation (M00083)
